MapMan bin: Multi-process regulation > pyrophosphate homeostasis
Species: Utricularia gibba
Database: MapMan bin assignment (PLAZA 5.0)
Identifier: 27.6
Parent bin: Multi-process regulation
Child terms with annotated genes: Multi-process regulation > pyrophosphate homeostasis > cytosolic pyrophosphatase (4); Multi-process regulation > pyrophosphate homeostasis > proton-translocating pyrophosphatase (VHP1) (2)

Multi-process regulation > pyrophosphate homeostasis > cytosolic pyrophosphatase (4):
- unitig_26.g9204
- unitig_744.g24034
- unitig_899.g14979
- unitig_60.g25584

Multi-process regulation > pyrophosphate homeostasis > proton-translocating pyrophosphatase (VHP1) (2):
- unitig_27.g24950
- unitig_52.g17463
